Gut microbiome atlas model msp_0880: Reactions with no subsystem (part 2 of 3)
Organism: unclassified Muribaculaceae (metagenomic species pangenome msp_0880)
446 reactions.

- fa3coa + 1-isopentadecanoyl-sn-glycerol 3-phosphate => CoA + 1,2-diisopentadecanoyl-sn-glycerol 3-phosphate in the cytosol. isopentadecanoyl-1-acylglycerol-3-phosphate O-acyltransferase (EC 2.3.1.51), no gene assigned.
- CTP + 1,2-diisopentadecanoyl-sn-glycerol 3-phosphate <=> PPi + CDP-1,2-diisopentadecanoylglycerol in the cytosol. isopentadecanoyl-phosphatidate cytidylyltransferase (EC 2.7.7.41), no gene assigned.
- L-Serine + CDP-1,2-diisopentadecanoylglycerol => CMP + H+ + Diisopentadecanoylphosphatidylserine in the cytosol. isopentadecanoyl-CDPdiacylglycerol-serine O-phosphatidyltransferase (EC 2.7.8.8), no gene assigned.
- Glycerol-3-phosphate + CDP-1,2-diisopentadecanoylglycerol => CMP + Diisopentadecanoylphosphatidylglycerophosphate in the cytosol. isopentadecanoyl-CDPdiacylglycerol:sn-glycerol-3-phosphate 3-phosphatidyltransferase (EC 2.7.8.5), no gene assigned.
- H2O + Diisopentadecanoylphosphatidylglycerophosphate => Phosphate + H+ + Diisopentadecanoylphosphatidylglycerol in the cytosol. isopentadecanoyl-Phosphatidylglycerophosphate phosphohydrolase (EC 3.1.3.27), no gene assigned.
- Glycerol-3-phosphate + fa4coa => CoA + 1-anteisopentadecanoyl-sn-glycerol 3-phosphate in the cytosol. anteisopentadecanoyl-glycerol-3-phosphate O-acyltransferase (EC 2.3.1.15), no gene assigned.
- fa4coa + 1-anteisopentadecanoyl-sn-glycerol 3-phosphate => CoA + 1,2-dianteisopentadecanoyl-sn-glycerol 3-phosphate in the cytosol. anteisopentadecanoyl-1-acylglycerol-3-phosphate O-acyltransferase (EC 2.3.1.51), no gene assigned.
- CTP + 1,2-dianteisopentadecanoyl-sn-glycerol 3-phosphate <=> PPi + CDP-1,2-dianteisopentadecanoylglycerol in the cytosol. anteisopentadecanoyl-phosphatidate cytidylyltransferase (EC 2.7.7.41), no gene assigned.
- L-Serine + CDP-1,2-dianteisopentadecanoylglycerol => CMP + H+ + Dianteisopentadecanoylphosphatidylserine in the cytosol. anteisopentadecanoyl-CDPdiacylglycerol-serine O-phosphatidyltransferase (EC 2.7.8.8), no gene assigned.
- Glycerol-3-phosphate + CDP-1,2-dianteisopentadecanoylglycerol => CMP + Dianteisopentadecanoylphosphatidylglycerophosphate in the cytosol. anteisopentadecanoyl-CDPdiacylglycerol:sn-glycerol-3-phosphate 3-phosphatidyltransferase (EC 2.7.8.5), no gene assigned.
- H2O + Dianteisopentadecanoylphosphatidylglycerophosphate => Phosphate + H+ + Dianteisopentadecanoylphosphatidylglycerol in the cytosol. anteisopentadecanoyl-Phosphatidylglycerophosphate phosphohydrolase (EC 3.1.3.27), no gene assigned.
- Glycerol-3-phosphate + fa6coa => CoA + 1-isohexadecanoyl-sn-glycerol 3-phosphate in the cytosol. isohexadecanoyl-glycerol-3-phosphate O-acyltransferase (EC 2.3.1.15), no gene assigned.
- fa6coa + 1-isohexadecanoyl-sn-glycerol 3-phosphate => CoA + 1,2-diisohexadecanoyl-sn-glycerol 3-phosphate in the cytosol. isohexadecanoyl-1-acylglycerol-3-phosphate O-acyltransferase (EC 2.3.1.51), no gene assigned.
- CTP + 1,2-diisohexadecanoyl-sn-glycerol 3-phosphate <=> PPi + CDP-1,2-diisohexadecanoylglycerol in the cytosol. isohexadecanoyl-phosphatidate cytidylyltransferase (EC 2.7.7.41), no gene assigned.
- L-Serine + CDP-1,2-diisohexadecanoylglycerol => CMP + H+ + Diisohexadecanoylphosphatidylserine in the cytosol. isohexadecanoyl-CDPdiacylglycerol-serine O-phosphatidyltransferase (EC 2.7.8.8), no gene assigned.
- Glycerol-3-phosphate + CDP-1,2-diisohexadecanoylglycerol => CMP + Diisohexadecanoylphosphatidylglycerophosphate in the cytosol. isohexadecanoyl-CDPdiacylglycerol:sn-glycerol-3-phosphate 3-phosphatidyltransferase (EC 2.7.8.5), no gene assigned.
- H2O + Diisohexadecanoylphosphatidylglycerophosphate => Phosphate + H+ + Diisohexadecanoylphosphatidylglycerol in the cytosol. isohexadecanoyl-Phosphatidylglycerophosphate phosphohydrolase (EC 3.1.3.27), no gene assigned.
- H2O + Glycerone-phosphate => Phosphate + H+ + Glycerone in the cytosol. Glycerone phosphate phosphohydrolase (alkaline optimum) (EC 3.1.3.1), no gene assigned.
- H2O + sn-glycero-3-Phospho-1-inositol => Glycerol-3-phosphate + L-Inositol in the cytosol. sn-Glycero-3-phospho-1-inositol glycerophosphohydrolase (EC 3.1.4.44, 3.1.4.46), no gene assigned.
- H2O + Arylsulfate => Sulfate + H+ + Phenol in the cytosol. Phenol sulfate sulfohydrolase (EC 3.1.6.1), no gene assigned.
- 54.613 H2O + 59.98 ATP + 0.001787 NAD + 4.5e-05 NADH + 0.000335 NADPH + 0.000112 NADP + 0.000168 CoA + 0.01128 NH3 + 0.000223 FAD + 0.000223 Pyridoxal phosphate + 0.000223 S-Adenosyl-L-methionine + 0.000279 Acetyl-CoA + 0.2557 L-Glutamate + 0.000223 Heme + 0.003008 Mn2+ + 0.5953 Glycine + 0.003008 Zn2+ + 0.4991 L-Alanine + 0.2091 GTP + 0.3334 L-Lysine + 0.2342 L-Aspartate + 0.000223 GSH + 0.00376 Sulfate + 0.2874 L-Arginine + 0.1298 CTP + 0.2557 L-Glutamine + 0.2097 L-Serine + 0.000223 TPP + 0.003008 Cu2+ + 0.1493 L-Methionine + 0.1401 UTP + 0.004512 Ca2+ + 0.05523 L-Tryptophan + 0.18 L-Phenylalanine + 0.134 L-Tyrosine + 3.1e-05 Malonyl-CoA + 9.8e-05 Succinyl-CoA + 0.08899 L-Cysteine + 0.000223 Tetrahydrofolate + 0.004512 Cl- + 0.4378 L-Leucine + 0.02481 dATP + 0.03327 Putrescine + 0.0921 L-Histidine + 0.000223 5-10-Methylenetetrahydrofolate + 0.2148 L-Proline + 0.2342 L-Asparagine + 0.003008 Co2+ + 0.4119 L-Valine + 0.2465 L-Threonine + 0.000223 10-Formyltetrahydrofolate + 0.000223 Chorismate + 0.000223 Riboflavin + 0.02561 dGTP + 0.007519 Mg + 0.006744 Spermidine + 0.2823 L-Isoleucine + 0.000223 5-Methyltetrahydrofolate + 0.02561 dCTP + 0.02481 TTP + 0.000223 Siroheme + 5.5e-05 Bactoprenyl diphosphate + 0.006767 Fe2+ + 0.006767 fe3 + 0.001345 two linked disacharide tripeptide murein units (uncrosslinked, middle of chain) + 0.000605 two disacharide linked murein units, tripeptide crosslinked tetrapeptide (A2pm->D-ala) (middle of chain) + 0.005381 two linked disacharide tetrapeptide murein units (uncrosslinked, middle of chain) + 0.005448 two disacharide linked murein units, tetrapeptide corsslinked tetrapeptide (A2pm->D-ala) (middle of chain) + 0.000673 three disacharide linked murein units (tetrapeptide crosslinked tetrapeptide (A2pm->D-ala) & tetrapeptide corsslinked tetrapeptide (A2pm->D-ala)) (middle of chain) => 59.81 ADP + 58.8062 Phosphate + 0.7498 PPi + 59.81 H+ + Biomass in the cytosol. Biomass_Bacteria, no gene assigned.
- H2O + Cystathionine <=> NH3 + Pyruvate + Homocysteine in the cytosol. Cystathionine L-homocysteine-lyase (deaminating) (EC 4.4.1.8), no gene assigned.
- TPP + ALCTT <=> Pyruvate + 2-Hydroxyethyl-ThPP in the cytosol. 2-Acetolactate pyruvate-lyase (carboxylating) (EC 2.2.1.6), no gene assigned.
- CoA + Pyruvate + Oxidizedferredoxin => CO2 + Acetyl-CoA + H+ + Reducedferredoxin in the cytosol. rxn05938 (EC 1.2.7.1), no gene assigned.
- Acetyl-CoA + Citrate <=> Acetate + (3S)-Citryl-CoA in the cytosol. Acetyl-CoA:citrate CoA-transferase (EC 2.8.3.10), no gene assigned.
- Acetyl-CoA + Maltose => CoA + Acetyl-maltose in the cytosol. Acetyl-CoA:maltose O-acetyltransferase (EC 2.3.1.79), no gene assigned.
- Acetyl-CoA + beta-D-Galactoside => CoA + 6-Acetyl-beta-D-galactoside in the cytosol. Acyl-CoA:beta-D-galactoside 6-acetyltransferase (EC 2.3.1.18), no gene assigned.
- Acetyl-CoA + D-Glucose => CoA + 6-Acetyl-D-glucose in the cytosol. D-glucose O-acetyltransferase (EC 2.3.1.79), no gene assigned.
- Acetyl-CoA + Spermidine => CoA + H+ + N8-Acetylspermidine in the cytosol. Spermidine acetyltransferase (N8) (EC 2.3.1.57), no gene assigned.
- 2 Acetyl-CoA + Spermine => 2 CoA + 2 H+ + N1,N12-Diacetylspermine in the cytosol. Spermidine acetyltransferase (spermine) (EC 2.3.1.57), no gene assigned.
- Acetyl-CoA + Phosphinothricin <=> CoA + N-Acetylphinothricin in the cytosol. acetyl-CoA:phosphinothricin N-acetyltransferase (EC 2.3.1.183), no gene assigned.
- 2 L-Glutamate + Oxidizedferredoxin <=> 2-Oxoglutarate + L-Glutamine + 2 H+ + Reducedferredoxin in the cytosol. L-Glutamate:ferredoxin oxidoreductase (transaminating) (EC 1.4.7.1), no gene assigned.
- 2-Oxoglutarate + 4-Hydroxy-L-glutamate <=> L-Glutamate + 4-Hydroxy-2-oxoglutarate in the cytosol. 4-Hydroxy-L-glutamate:2-oxoglutarate aminotransferase (EC 2.6.1.23, 2.6.1.1), no gene assigned.
- ATP + L-Glutamate + 10-Formyltetrahydrofolate => ADP + Phosphate + H+ + 10-Formyl-THF-L-glutamate in the cytosol. 10-Formyltetrahydrofolate:L-glutamate ligase (ADP-forming) (EC 6.3.2.12, 6.3.2.17), no gene assigned.
- ATP + L-Glutamate + 10-Formyl-THF-L-glutamate => ADP + Phosphate + H+ + 10-Formyl-THF-polyglutamate in the cytosol. 10-Formyltetrahydrofolyl L-glutamate:L-glutamate gamma-ligase (EC 6.3.2.17), no gene assigned.
- CO2 + H+ + Succinyl-CoA + Reducedferredoxin <=> CoA + 2-Oxoglutarate + Oxidizedferredoxin in the cytosol. 2-oxoglutarate synthase (rev) (EC 1.2.7.3), no gene assigned.
- NADH + 2-Oxoglutarate + H+ => NAD + 2-Hydroxyglutarate in the cytosol. rxn11732 (EC 1.1.1.95), no gene assigned.
- NADP + H+ + Reducedferredoxin <=> NADPH + Oxidizedferredoxin in the cytosol. Ferredoxin:NADP+ oxidoreductase (EC 1.18.1.2), no gene assigned.
- CoA + 2-Oxobutyrate + Oxidizedferredoxin <=> CO2 + H+ + Propionyl-CoA + Reducedferredoxin in the cytosol. 2-oxobutanoate:ferredoxin 2-oxidoreductase (CoA-propionylating) (EC 1.2.7.1, 1.2.7.2), no gene assigned.
- CO2 + H+ + S-2-(Indol-3-yl)acetyl-CoA + Reducedferredoxin => CoA + Indolepyruvate + Oxidizedferredoxin in the cytosol. 3-(indol-3-yl)pyruvate:ferredoxin oxidoreductase (EC 1.2.7.8), no gene assigned.
- CoA + Pyruvate + FMN + H+ => CO2 + Acetyl-CoA + FMNH2 in the cytosol. PDH2 (EC 1.2.7.1), no gene assigned.
- 5-10-Methylenetetrahydrofolate + dUMP + FMNH2 <=> FMN + Tetrahydrofolate + dTMP in the cytosol. TMDSf (EC 2.1.1.45), no gene assigned.
- NAD + Tetrahydrofolate => NADH + 3 H+ + Folate in the cytosol. 5,6,7,8-Tetrahydrofolate:NAD+ oxidoreductase (EC 1.5.1.3), no gene assigned.
- NADP + Tetrahydrofolate => NADPH + 3 H+ + Folate in the cytosol. 5,6,7,8-Tetrahydrofolate:NADP+ oxidoreductase (EC 1.5.1.3), no gene assigned.
- Tetrahydrofolate + S-aminomethyldihydrolipoamide <=> NH3 + 5-10-Methylenetetrahydrofolate + Dihydrolipoamide in the cytosol. glycine-cleavage system (lipoamide) irreversible, mitochondrial (EC 2.1.2.10), no gene assigned.
- 5-10-Methylenetetrahydrofolate + FADH2 <=> FAD + 5-Methyltetrahydrofolate in the cytosol. 5-Methyltetrahyfrofolate:(acceptor) oxidoreductase (EC 1.5.1.20, 1.7.99.5), no gene assigned.
- NAD + Dihydrolipoamide <=> NADH + H+ + Lipoamide in the cytosol. Dihydrolipoamide:NAD+ oxidoreductase (EC 1.8.1.4), no gene assigned.
- Glycine + H+ + Lipoamide <=> CO2 + S-aminomethyldihydrolipoamide in the cytosol. glycine-cleavage complex (lipoamide), mitochondrial (EC 1.4.4.2), no gene assigned.
- Pyruvate + TTP <=> Phosphoenolpyruvate + dTDP in the cytosol. rxn90005 (EC 2.7.1.40), no gene assigned.
- 2-Oxobutyrate + 2-Hydroxyethyl-ThPP => TPP + 2-Aceto-2-hydroxybutanoate in the cytosol. (S)-2-Aceto-2-hydroxybutanoate pyruvate-lyase (carboxylating) (EC 2.2.1.6), no gene assigned.
- TPP + D-Xylulose5-phosphate <=> Glyceraldehyde3-phosphate + 2-(1,2-Dihydroxyethyl)-TPP in the cytosol. D-xylulose-5-phosphate:thiamin diphosphate (EC 2.2.1.1, 2.2.1.3), no gene assigned.
- TPP + Sedoheptulose7-phosphate <=> ribose-5-phosphate + 2-(1,2-Dihydroxyethyl)-TPP in the cytosol. D-Sedoheptulose-7-phosphate:thiamin diphosphate (EC 2.2.1.1), no gene assigned.
- H2O + S-Ribosylhomocysteine => D-Ribose + Homocysteine in the cytosol. S-(5-deoxy-D-ribos-5-yl)-L-homocysteine homocysteine-lyase (EC 4.4.1.21), no gene assigned.
- H2O + Lactose-6-phosphate => Phosphate + H+ + LACT in the cytosol. Lactose 6-phosphate galactohydrolase (EC 3.2.1.23), no gene assigned.
- H2O + LACT => D-Glucose + Galactose in the cytosol. Lactose galactohydrolase (EC 3.2.1.108, 3.2.1.23), no gene assigned.
- Maltose + Maltohexaose <=> D-Glucose + Maltoheptaose in the cytosol. Amylomaltase (maltohexaose) (EC 2.4.1.25), no gene assigned.
- ATP + D-Glucose => ADP + beta-D-Glucose 6-phosphate in the cytosol. Glucokinase (EC 2.7.1.2), no gene assigned.
- H2O + alpha-Methyl-D-glucoside <=> D-Glucose + Methanol in the cytosol. beta-glucosidase (methyl-alpha-D-glucoside) (EC 3.2.1.21), no gene assigned.
- H2O + beta-Methylglucoside <=> D-Glucose + Methanol in the cytosol. beta-glucosidase (EC 3.2.1.21), no gene assigned.
- H2O + Protein glutamate methyl ester <=> H+ + Methanol + Protein glutamate in the cytosol. Protein-L-glutamate-O4-methyl-ester acylhydrolase (EC 3.1.1.61), no gene assigned.
- S-Adenosyl-L-methionine + Protein glutamate => S-Adenosyl-homocysteine + Protein glutamate methyl ester in the cytosol. S-Adenosyl-L-methionine:protein-L-glutamate O-methyltransferase (EC 2.1.1.80), no gene assigned.
- 2 S-Adenosyl-L-methionine + UroporphyrinogenIII <=> 2 S-Adenosyl-homocysteine + 4 H+ + Sirohydrochlorin in the cytosol. uroporphyrinogen methyltransferase (EC 2.1.1.107), no gene assigned.
- Fe2+ + Sirohydrochlorin <=> 2 H+ + Siroheme in the cytosol. sirohydrochlorin ferrochelatase, no gene assigned.
- beta D-Galactose <=> Galactose in the cytosol. aldose-1-epimerase (EC 5.1.3.3), no gene assigned.
- H2O + N-Acetyl-O-acetylneuraminate => Acetate + H+ + Neu5Ac in the cytosol. N-Acyl-O-acetylneuraminate O-acetylesterase (EC 3.1.1.53), no gene assigned.
- CTP + Sedoheptulose7-phosphate => CDP + Sedoheptulose 1,7-bisphosphate in the cytosol. CTP:Sedoheptulose 7-phosphate 1-phosphotransferase (EC 2.7.1.11), no gene assigned.
- UTP + Sedoheptulose7-phosphate => UDP + Sedoheptulose 1,7-bisphosphate in the cytosol. UTP:Sedoheptulose 7-phosphate 1-phosphotransferase (EC 2.7.1.11), no gene assigned.
- ITP + Sedoheptulose7-phosphate => IDP + Sedoheptulose 1,7-bisphosphate in the cytosol. ITP:Sedoheptulose 7-phosphate 1-phosphotransferase (EC 2.7.1.11), no gene assigned.
- H2O + N-Sulfo-D-glucosamine => Sulfate + GLUM in the cytosol. N-Sulfo-D-glucosamine sulfohydrolase (EC 3.10.1.1), no gene assigned.
- Phosphate + H+ + Nebularine <=> Purine + Ribose 1-phosphate in the cytosol. Purine nucleoside:orthophosphate ribosyltransferase (EC 2.4.2.1), no gene assigned.
- NADPH + H+ + 5-Dehydroshikimate => NADP + Shikimate in the cytosol. Shikimate:NADP+ 5-oxidoreductase (EC 1.1.1.25), no gene assigned.
- CTP + N-Acylneuraminate => PPi + CMP-N-acylneuraminate in the cytosol. CTP:N-acylneuraminate cytidylyltransferase (EC 2.7.7.43), no gene assigned.
- H2O + Oleate => (R)-10-Hydroxystearate in the cytosol. (R)-10-Hydroxystearate 10-hydro-lyase (EC 4.2.1.53), no gene assigned.
- H2O + D-O-Phosphoserine => Phosphate + H+ + D-Serine in the cytosol. D-O-Phosphoserine phosphohydrolase (EC 3.1.3.3), no gene assigned.
- dTDPglucose <=> dTDP-galactose in the cytosol. dTDPglucose 4-epimerase (EC 5.1.3.2), no gene assigned.
- H2O + 3'-Ribonucleotide => Phosphate + H+ + Ribonucleoside in the cytosol. 3'-Ribonucleotide phosphohydrolase (EC 3.1.3.6), no gene assigned.
- H2O + 2',3'-Cyclic nucleotide => Nucleoside 3'-phosphate in the cytosol. Nucleoside-2',3'-cyclic-phosphate 3'-nucleotidohydrolase (EC 3.1.4.16), no gene assigned.
- H2O + Galactosylglycerol => Glycerol + Galactose in the cytosol. Galactosylglycerol galactohydrolase (EC 3.2.1.23), no gene assigned.
- H2O + Digalactosylceramide => Galactose + Cerebroside in the cytosol. Digalactosylceramide galactohydrolase (EC 3.2.1.22), no gene assigned.
- H+ + L-Glutaminyl-peptide => NH3 + 5-Oxoprolyl-peptide in the cytosol. L-Glutaminyl-peptide gamma-gluramyltransferase (cyclizing) (EC 2.3.2.5), no gene assigned.
- H2O + N-Acetylmuramoyl-Ala <=> L-Alanine + N-Acetyl-D-muramoate in the cytosol. N-Acetylmuramoyl-Ala amidohydrolase (EC 3.5.1.28), no gene assigned.
- H2O + N-Acetylmuramoyl-Ala <=> L-Alanine + N-Acetylmuramate in the cytosol. N-Acetylmuramoyl-Ala amidohydrolase (EC 3.5.1.28), no gene assigned.
- Succinylbenzoyl-CoA => CoA + 1-4-Dihydroxy-2-naphthoate in the cytosol. O-Succinylbenzoyl-CoA 1,4-dihydroxy-2-naphthoate-lyase (EC 4.1.3.36), no gene assigned.
- H2O + Globoside => N-Acetyl-D-chondrosamine + Trihexosylceramide in the cytosol. Trihexosylceramide N-acetylhexosaminohydrolase (EC 3.2.1.52), no gene assigned.
- 3-Phospho-D-erythronate <=> H2O + Phosphoenol-4-deoxy-3-tetrulosonate in the cytosol. 3-Phospho-D-erythronate hydro-lyase (EC 4.2.1.11), no gene assigned.
- NADP + Phosphate + L-Glutamate1-semialdehyde <=> NADPH + L-Glutamyl 1-phosphate in the cytosol. (S)-4-Amino-5-oxopentanoate:NADP+ 5-oxidoreductase (EC 1.2.1.41), no gene assigned.
- NADH + H+ + Androstanolone => NAD + Androstan-3alpha,17beta-diol in the cytosol. Androstan-3alpha,17beta-diol:NAD+ oxidoreductase (EC 1.1.1.53), no gene assigned.
- NAD + 3beta-Hydroxy-4beta-methyl-5alpha-cholest-7-ene-4alpha-carboxylate <=> NADH + CO2 + 4alpha-Methyl-5alpha-cholest-7-en-3-one in the cytosol. 3beta-hydroxy-4beta-methyl-5alpha-cholest-7-ene-4alpha- (EC 1.1.1.170), no gene assigned.
- NADP + 3beta-Hydroxy-4beta-methyl-5alpha-cholest-7-ene-4alpha-carboxylate <=> NADPH + CO2 + 4alpha-Methyl-5alpha-cholest-7-en-3-one in the cytosol. 3beta-hydroxy-4beta-methyl-5alpha-cholest-7-ene-4alpha- (EC 1.1.1.170), no gene assigned.
- H2O + Glycodeoxycholate <=> Glycine + Deoxycholate in the cytosol. Glycodeoxycholate amidohydrolase (EC 3.5.1.24), no gene assigned.
- H2O + L-Prolinylglycine <=> Glycine + L-Proline in the cytosol. aminopeptidase (pro-gly) (EC 3.4.11.2), no gene assigned.
- Glycine + H+ + L-Cysteine + D-Xylulose5-phosphate + O-Acetyl-L-homoserine => 3 H2O + CO2 + NH3 + Pyruvate + Acetate + GABA + 4-Methyl-5--2-phosphoethyl-thiazole in the cytosol. thiazole phosphate synthesis (xylulose 5-phosphate), yeast-specific, no gene assigned.
- L-Proline + Ubiquinone-8 => H+ + 1-Pyrroline-5-carboxylate + Ubiquinol-8 in the cytosol. proline oxidase (EC 1.5.1.2), no gene assigned.
- H2O + Taurodeoxycholate <=> Taurine + Deoxycholate in the cytosol. Taurodeoxycholate amidohydrolase (EC 3.5.1.24), no gene assigned.
- H2O + ATP + Selenomethionine <=> Phosphate + PPi + Se-Adenosylselenomethionine in the cytosol. ATP:L-methione S-adenosyltransferase (EC 2.5.1.6), no gene assigned.
- NADPH + H+ + GDP-4-oxo-L-rhamnose => NADP + GDP-L-rhamnose in the cytosol. dTDP-6-deoxy-L-mannose:NADP+ 4-oxidoreductase (EC 1.1.1.133), no gene assigned.
- NAD + 5beta-Cholestane-3alpha,7alpha,26-triol <=> NADH + H+ + 3alpha,7alpha-Dihydroxy-5beta-cholestan-26-al in the cytosol. rxn03282 (EC 1.1.1.1), no gene assigned.
- 2 H2O + 4 H+ + Bilirubin-bisglucuronoside => 2 Glucuronate + D-Urobilinogen in the cytosol. Bilirubin beta-diglucuronide glucuronosohydrolase (EC 3.2.1.31), no gene assigned.
- 2 H2O + 6 H+ + Bilirubin-bisglucuronoside + Donor <=> 2 Glucuronate + D-Urobilinogen + Oxidized donor in the cytosol. Bilirubin beta-diglucuronide glucuronosohydrolase (EC 1.-.-.-, 3.2.1.31), no gene assigned.
- ATP + NH3 + Undecaprenyl-diphospho-N-acetylmuramoyl--N-acetylglucosamine-L-ala-D-glu-meso-2-6-diaminopimeloyl-D-ala-D-ala => ADP + Phosphate + H+ + Undecaprenyl-diphospho-N-acetylmuramoyl-(N-acetylglucosamine)-L-alanyl-D-glutaminyl-meso-2,6-diaminopimeloyl-D-alanyl-D-alanine in the cytosol. Undecaprenyl-diphospho-N-acetylmuramoyl-(N-acetylglucosamine)- (EC 6.3.1.2), no gene assigned.
- H2O + GA1 => Galactose + GA2 in the cytosol. Gal-beta1->3GalNAc-beta1->4Gal-beta1->4Glc-beta1->1'Cer (EC 3.2.1.23), no gene assigned.
- H2O + GA2 => N-Acetyl-D-chondrosamine + LacCer in the cytosol. beta-D-Galactosyl-1,4-beta-D-glucosylceramide (EC 3.2.1.52), no gene assigned.
- H2O + GQ1 => Neu5Ac + GT1b in the cytosol. Acylneuraminyl hydrolase (EC 3.2.1.18), no gene assigned.
- H2O + GT1b => Neu5Ac + GD1b in the cytosol. rxn03467 (EC 3.2.1.18), no gene assigned.
- trans-3-Chloro-2-propene-1-ol => 2 H+ + 3-Chloroallyl aldehyde in the cytosol. rxn03548 (EC 1.1.1.1), no gene assigned.
- cis-3-Chloro-2-propene-1-ol => 2 H+ + 3-Chloroallyl aldehyde in the cytosol. rxn03549 (EC 1.1.1.1), no gene assigned.
- Undecaprenylphosphate + UDP-N-acetylmuramoyl-L-alanyl-D-glutamyl-L-lysyl-D-alanyl-D-alanine <=> UMP + N-acetylmuramoyl-L-alanyl-D-glutamyl-L-lysyl-D-alanyl-D-alanine-diphosphoundecaprenol in the cytosol. UDPMurAc(oyl-L-Ala-D-gamma-Glu-L-Lys-D-Ala-D-Ala):undecaprenyl- (EC 2.7.8.13), no gene assigned.
- UDP-N-acetylglucosamine + N-acetylmuramoyl-L-alanyl-D-glutamyl-L-lysyl-D-alanyl-D-alanine-diphosphoundecaprenol <=> UDP + Undecaprenyl-diphospho-N-acetylmuramoyl-(N-acetylglucosamine)-L-alanyl-D-glutamyl-L-lysyl-D-alanyl-D-alanine in the cytosol. UDP-N-acetylglucosamine-N-acetylmuramyl-(pentapeptide)pyrophosphoryl-undecaprenol N-acetylglucosamine transferase (EC 2.4.1.227), no gene assigned.
- ATP + NH3 + Undecaprenyl-diphospho-N-acetylmuramoyl-(N-acetylglucosamine)-L-alanyl-D-glutamyl-L-lysyl-D-alanyl-D-alanine => ADP + Phosphate + H+ + Undecaprenyl-diphospho-N-acetylmuramoyl-(N-acetylglucosamine)-L-alanyl-D-glutaminyl-L-lysyl-D-alanyl-D-alanine in the cytosol. Undecaprenyl-diphospho-N-acetylmuramoyl-(N-acetylglucosamine)- (EC 6.3.1.2), no gene assigned.
- NADPH + H+ + GDP-4-keto-6-L-deoxygalactose => NADP + GDP-L-fucose in the cytosol. rxn04866 (EC 1.1.1.271), no gene assigned.
- GDP-L-fucose + 1,3-beta-D-Galactosyl-N-acetyl-D-glucosaminyl-R <=> GDP + 1,3-beta-D-Galactosyl-(alpha-1,4-L-fucosyl)-N-acetyl-D-glucosaminyl- R in the cytosol. GDP-L-fucose:beta-D-galactosyl-N-acetyl-D-glucosaminyl-R (EC 2.4.1.65), no gene assigned.
- GDP-L-fucose + 1,4-beta-Galactosyl-N-acetyl-D-glucosaminyl-R <=> GDP + 1,4-beta-D-Galactosyl-(alpha-1,3-L-fucosyl)-N-acetyl-D-glucosaminyl- R in the cytosol. GDP-L-fucose:1,4-beta-D-galactosyl-N-acetyl-D-glucosaminyl-R (EC 2.4.1.152), no gene assigned.
- Isopentenyldiphosphate + all trans Decaprenyl diphosphate => PPi + Bactoprenyl diphosphate in the cytosol. di-trans,poly-cis-decaprenyl-diphosphate:isopentenyl-diphosphate (EC 2.5.1.31), no gene assigned.
- Undecaprenyl-diphospho-N-acetylmuramoyl--N-acetylglucosamine-L-ala-D-glu-meso-2-6-diaminopimeloyl-D-ala-D-ala + two linked disacharide pentapeptide murein units (uncrosslinked, middle of chain) <=> Bactoprenyl diphosphate + three linked disacharide pentapeptide murein units (uncrosslinked, middle of chain) in the cytosol. murein polymerizing transglycosylase 2 (three linked units), no gene assigned.
- three linked disacharide pentapeptide murein units (uncrosslinked, middle of chain) <=> 2 D-Alanine + three disacharide linked murein units (pentapeptide crosslinked tetrapeptide (A2pm->D-ala) tetrapeptide corsslinked tetrapeptide (A2pm->D-ala)) (middle of chain) in the cytosol. murein crosslinking transpeptidase 1A:(A2pm->D-ala) (periplasm), no gene assigned.
- H2O + two disacharide linked murein units, pentapeptide crosslinked tetrapeptide (A2pm->D-ala) (middle of chain) <=> D-Alanine + two disacharide linked murein units, tetrapeptide corsslinked tetrapeptide (A2pm->D-ala) (middle of chain) in the cytosol. murein D,D-carboxypeptidase (murein5px4p) (periplasm) (EC 3.4.16.4), no gene assigned.
- H2O + three disacharide linked murein units (pentapeptide crosslinked tetrapeptide (A2pm->D-ala) tetrapeptide corsslinked tetrapeptide (A2pm->D-ala)) (middle of chain) <=> D-Alanine + three disacharide linked murein units (tetrapeptide crosslinked tetrapeptide (A2pm->D-ala) & tetrapeptide corsslinked tetrapeptide (A2pm->D-ala)) (middle of chain) in the cytosol. murein D,D-carboxypeptidase (murein5px4px4p) (periplasm) (EC 3.4.16.4), no gene assigned.
- H2O + two linked disacharide pentapeptide murein units (uncrosslinked, middle of chain) <=> D-Alanine + two linked disacharide pentapeptide and tetrapeptide murein units (uncrosslinked, middle of chain) in the cytosol. murein D,D-carboxypeptidase (murein5p5p) (periplasm) (EC 3.4.16.4), no gene assigned.
- H2O + two linked disacharide pentapeptide and tetrapeptide murein units (uncrosslinked, middle of chain) <=> D-Alanine + two linked disacharide tetrapeptide murein units (uncrosslinked, middle of chain) in the cytosol. murein D,D-carboxypeptidase (murein5p4p) (periplasm) (EC 3.4.16.4), no gene assigned.
- H2O + two linked disacharide pentapeptide and tripeptide murein units (uncrosslinked, middle of chain) <=> D-Alanine + two linked disacharide tetrapeptide and tripeptide murein units (uncrosslinked, middle of chain) in the cytosol. murein D,D-carboxypeptidase (murein5p3p) (periplasm) (EC 3.4.16.4), no gene assigned.
- H2O + two linked disacharide tetrapeptide murein units (uncrosslinked, middle of chain) <=> D-Alanine + two linked disacharide tetrapeptide and tripeptide murein units (uncrosslinked, middle of chain) in the cytosol. murein L,D-carboxypeptidase (murein4p4p) (periplasm) (EC 3.4.17.13), no gene assigned.
- H2O + two linked disacharide tetrapeptide and tripeptide murein units (uncrosslinked, middle of chain) <=> D-Alanine + two linked disacharide tripeptide murein units (uncrosslinked, middle of chain) in the cytosol. murein L,D-carboxypeptidase (murein4p3p) (periplasm) (EC 3.4.17.13), no gene assigned.
- H2O + two disacharide linked murein units, pentapeptide crosslinked tetrapeptide (A2pm->D-ala) (middle of chain) <=> two linked disacharide pentapeptide and tetrapeptide murein units (uncrosslinked, middle of chain) in the cytosol. murein D,D-endopeptidase (murein5px4p) (periplasm), no gene assigned.
- H2O + 5'-Ribonucleotide => Phosphate + H+ + Ribonucleoside in the cytosol. 5'-ribonucleotide phosphohydrolase (EC 3.1.3.5), no gene assigned.
- ATP + CoA + H+ + fa1 => PPi + AMP + fa1coa in the cytosol. FACOAL140(ISO) (EC 6.2.1.3), no gene assigned.
- ATP + CoA + H+ + fa4 => PPi + AMP + fa4coa in the cytosol. FACOAL150(anteiso) (EC 6.2.1.3), no gene assigned.
- ATP + CoA + H+ + fa3 => PPi + AMP + fa3coa in the cytosol. FACOAL150(ISO) (EC 6.2.1.3), no gene assigned.
- ATP + CoA + H+ + fa6 => PPi + AMP + fa6coa in the cytosol. FACOAL160(ISO) (EC 6.2.1.3), no gene assigned.
- ATP + CoA + H+ + fa12 => PPi + AMP + fa12coa in the cytosol. FACOAL170(anteiso) (EC 6.2.1.3), no gene assigned.
- ATP + CoA + H+ + fa11 => PPi + AMP + fa11coa in the cytosol. FACOAL170(ISO) (EC 6.2.1.3), no gene assigned.
- H2O2 + 2 Cl- + 2 RH <=> 2 H2O + 2 RCl in the cytosol. Chloride:hydrogen-peroxide oxidoreductase (EC 1.11.1.10), no gene assigned.
- H2O2 + Cl- + RH <=> 2 H2O + RCl in the cytosol. chloride:hydrogen-peroxide oxidoreductase (EC 1.11.1.10), no gene assigned.
- NADH + NH3 + 2-Oxo acid => H2O + NAD + alpha-Amino acid in the cytosol. rxn05778 (EC 1.4.1.1, 1.4.1.2, 1.4.1.3, 1.4.1.4, 1.4.1.5, 1.4.1.7, 1.4.1.8, 1.4.1.9, 1.4.1.10, 1.4.1.12, 1.4.1.15, 1.4.1.19, 1.4.1.20), no gene assigned.
- NADPH + NH3 + 2-Oxo acid => H2O + NADP + alpha-Amino acid in the cytosol. rxn05779 (EC 1.4.1.1, 1.4.1.2, 1.4.1.3, 1.4.1.4, 1.4.1.5, 1.4.1.7, 1.4.1.8, 1.4.1.9, 1.4.1.10, 1.4.1.12, 1.4.1.15, 1.4.1.19, 1.4.1.20), no gene assigned.
- NADH + H+ + Ketone => NAD + Secondary alcohol in the cytosol. Secondary_alcohol:NAD+ oxidoreductase (EC 1.1.1.1), no gene assigned.
- H2O + Phosphate monoester => Phosphate + Alcohol + H+ in the cytosol. Orthophosphoric-monoester phosphohydrolase (alkaline optimum) (EC 3.1.3.1, 3.1.3.2), no gene assigned.
- 2 NADH + H+ + L-Histidine => H2O + 2 NAD + L-Histidinal in the cytosol. L-Histidinal:NAD+ oxidoreductase (EC 1.1.1.23), no gene assigned.
- H2O + Lecithin => Carboxylic acid + H+ + 2-Lysolecithin in the cytosol. Phosphatidylcholine 2-acylhydrolase (EC 3.1.1.4), no gene assigned.
- H2O + Lecithin => Carboxylic acid + H+ + 3-Lysolecithin in the cytosol. Phosphatidylcholine 1-acylhydrolase (EC 3.1.1.32), no gene assigned.
- H2O + Triglyceride => Carboxylic acid + H+ + 1,2-Diacyl-sn-glycerol in the cytosol. triacylglycerol acylhydrolase (EC 3.1.1.3, 3.1.1.34, 3.1.1.79), no gene assigned.
- H2O + 1,2-Diacyl-sn-glycerol => Carboxylic acid + H+ + 2-Glyceride in the cytosol. 1,2-Diacyl-sn-glycerol acylhydrolase (EC 3.1.1.3), no gene assigned.
- 1-Phosphatidyl-myo-inositol <=> D-myo-Inositol 1,2-cyclic phosphate + 1,2-Diacyl-sn-glycerol in the cytosol. 1-Phosphatidyl-D-myo-inositol inositolphosphohydrolase (EC 4.6.1.13), no gene assigned.
- NADH + H+ + trans-2,3-Dehydroacyl-[acyl-carrier protein] => NAD + Acyl-[acyl-carrier protein] in the cytosol. acyl-[acyl-carrier-protein]:NAD+ oxidoreductase (EC 1.3.1.9), no gene assigned.
- NADPH + H+ + trans-2,3-Dehydroacyl-[acyl-carrier protein] => NADP + Acyl-[acyl-carrier protein] in the cytosol. Acyl-[acyl-carrier protein]:NADP+ oxidoreductase (A-specific) (EC 1.3.1.10, 1.3.1.39), no gene assigned.